Organism: Spirodela polyrhiza
Source: MapMan bin assignment (MapMan store resource 545)

Genes assigned to this bin (2):
- spipo20g0037700
- spipo29g0029800

MapMan bin: Protein modification > glycosylation > N-linked glycosylation > dolichol-phosphate biosynthesis > dehydro-dolichyl diphosphate synthase (DPS)
Identifier: 18.1.1.1.2
Parent bin: Protein modification > glycosylation > N-linked glycosylation > dolichol-phosphate biosynthesis
